Pentose phosphate pathway in Mycoplasma primatum ATCC 25948
Subsystem of EMBL GEMs Mycoplasma primatum ATCC 25948, a genome-scale metabolic model of Mycoplasma primatum ATCC 25948. It holds 8 reactions and 4 genes.
The model file names no subsystems; reactions are grouped by the subsystem or pathway that their identifiers have in BiGG, VMH, KEGG or MetaCyc, so a group may be only a fragment of its pathway.

reaction | equation | compartment | EC | gene rule | PMID
G6PDH2r: Glucose 6-phosphate dehydrogenase | D-Glucose 6-phosphate + NADP+ <=> 6-phospho-D-glucono-1,5-lactone + H+ + NADPH | cytosol | 1.1.1.49 | - | -
G6PI: Glucose 6 phosphate isomerase | D-Glucose 6-phosphate <=> Beta D glucose 6 phosphate | cytosol | 5.3.1.9 | WP_029513823.1 | -
G6PBDH: Beta-D-Glucose-6-phosphate NADP+ 1-oxoreductase | NADP+ + Beta D glucose 6 phosphate => 6-phospho-D-glucono-1,5-lactone + H+ + NADPH | cytosol | 1.1.1.49 | - | -
RPI: Ribose-5-phosphate isomerase | Alpha-D-Ribose 5-phosphate <=> D-Ribulose 5-phosphate | cytosol | 5.3.1.6 | WP_051622754.1 | -
RPE: Ribulose 5-phosphate 3-epimerase | D-Ribulose 5-phosphate <=> D-Xylulose 5-phosphate | cytosol | 5.1.3.1 | WP_029513380.1 | -
TKT1: Transketolase | Alpha-D-Ribose 5-phosphate + D-Xylulose 5-phosphate <=> Glyceraldehyde 3-phosphate + Sedoheptulose 7-phosphate | cytosol | 2.2.1.1 | WP_029513843.1 | -
TALA: Transaldolase | Glyceraldehyde 3-phosphate + Sedoheptulose 7-phosphate <=> D-Erythrose 4-phosphate + D-Fructose 6-phosphate | cytosol | 2.2.1.2 | - | -
TKT2: Transketolase | D-Erythrose 4-phosphate + D-Xylulose 5-phosphate <=> D-Fructose 6-phosphate + Glyceraldehyde 3-phosphate | cytosol | 2.2.1.1 | WP_029513843.1 | -

Genes: WP_029513823.1, WP_029513380.1, WP_051622754.1, WP_029513843.1